Fatty acid desaturation (even-chain) in Oreochromis niloticus
Subsystem of 8128 (GEMsforTrophicLevels), a genome-scale metabolic model of Oreochromis niloticus. It holds 12 reactions and 3 genes.

1. Stearoyl Coenzyme A 9-Desaturase, EC 1.14.19.1
   H+ + myristoyl-CoA + NADPH + O2 → (9E)-tetradecenoyl-CoA + 2 H2O + NADP+  (cytosol)
   Genes: scd

2. Stearoyl Coenzyme A 9-Desaturase, EC 1.14.19.1
   H+ + myristoyl-CoA + NADPH + O2 → (7Z)-tetradecenoyl-CoA + 2 H2O + NADP+  (cytosol)
   Genes: scd

3. Stearoyl Coenzyme A 9-Desaturase, EC 1.14.19.1
   H+ + myristoyl-CoA + NADPH + O2 → 5-tetradecenoyl-CoA + 2 H2O + NADP+  (cytosol)
   Genes: scd

4. HMR_2286, EC 1.14.19.1
   H+ + NADPH + O2 + palmitoyl-CoA → 2 H2O + NADP+ + palmitoleoyl-CoA  (cytosol)
   Genes: scd

5. Stearoyl Coenzyme A 9-Desaturase, EC 1.14.19.1
   H+ + NADPH + O2 + palmitoyl-CoA → 7-hexadecenoyl-CoA + 2 H2O + NADP+  (cytosol)
   Genes: scd

6. Stearoyl Coenzyme A 9-Desaturase, EC 1.14.19.1
   H+ + NADPH + O2 + stearoyl-CoA → (13Z)-octadecenoyl-CoA + 2 H2O + NADP+  (cytosol)
   Genes: scd

7. Stearoyl Coenzyme A 9-Desaturase, EC 1.14.19.1
   H+ + NADPH + O2 + stearoyl-CoA → cis-vaccenoyl-CoA + 2 H2O + NADP+  (cytosol)
   Genes: scd

8. HMR_2294, EC 1.14.19.1
   H+ + NADPH + O2 + stearoyl-CoA → 2 H2O + NADP+ + oleoyl-CoA  (cytosol)
   Genes: scd or fads6

9. HMR 2359, EC 1.14.19.-
   H+ + NADPH + O2 + oleoyl-CoA → (6Z,9Z)-octadecadienoyl-CoA + 2 H2O + NADP+  (cytosol)
   Genes: LOC100700077

10. Stearoyl Coenzyme A 9-Desaturase, EC 1.14.19.1
   H+ + NADPH + O2 + stearoyl-CoA → (9E)-octadecenoyl-CoA + 2 H2O + NADP+  (cytosol)
   Genes: scd

11. Stearoyl Coenzyme A 9-Desaturase, EC 1.14.19.1
   H+ + NADPH + O2 + stearoyl-CoA → (7Z)-octadecenoyl-CoA + 2 H2O + NADP+  (cytosol)
   Genes: scd

12. HMR 2365, EC 1.14.19.-
   (8Z,11Z)-eicosadienoyl-CoA + H+ + NADPH + O2 → (5Z,8Z,11Z)-eicosatrienoyl-CoA + 2 H2O + NADP+  (cytosol)
   Genes: LOC100700077

Genes: scd, fads6, LOC100700077